Vascular smooth muscle contraction - Nannospalax galili (Upper Galilee mountains blind mole rat)
KEGG pathway ngi04270
Organism: Nannospalax galili (Upper Galilee mountains blind mole rat) (Eukaryotes > Animals > Mammals > Rodents)
Projected from a reference pathway through KEGG orthologs, so not all of it need apply to this organism.
Class: Organismal Systems > Circulatory system

The vascular smooth muscle cell (VSMC) is a highly specialized cell whose principal function is contraction. On contraction, VSMCs shorten, thereby decreasing the diameter of a blood vessel to regulate the blood flow and pressure. The principal mechanisms that regulate the contractile state of VSMCs are changes in cytosolic Ca2+ concentration ([Ca2+]c). In response to vasoconstrictor stimuli, Ca2+ is mobilized from intracellular stores and/or the extracellular space to increase [Ca2+]c in VSMCs. The increase in [Ca2+]c, in turn, activates the Ca2+-CaM-MLCK pathway and stimulates MLC20 phosphorylation, leading to myosin-actin interactions and, hence, the development of contractile force. The sensitivity of contractile myofilaments or MLC20 phosphorylation to Ca2+ can be secondarily modulated by other signaling pathways. During receptor stimulation, the contractile force is greatly enhanced by the inhibition of myosin phosphatase. Rho/Rho kinase, PKC, and arachidonic acid have been proposed to play a pivotal role in this enhancement. The signaling events that mediate relaxation include the removal of a contractile agonist (passive relaxation) and activation of cyclic nucleotide-dependent signaling pathways in the continued presence of a contractile agonist (active relaxation). Active relaxation occurs through the inhibition of both Ca2+ mobilization and myofilament Ca2+ sensitivity in VSMCs.

## Interactions and regulation (reference wiring, genes placed by orthology)
- Key: -> activation, -| inhibition, => induced expression, =| repressed expression, --- binding, -+- dissociation, ..> indirect effect, -/- lost interaction, ... state change.
- Calcium cation -> Calml3 group (Calml3, Calml5, Calml6, Calm1, Calm3, Calm2, Calml4, 103729208 [CALM])
- Calml3 group -> Mylk2 group (Mylk2, Mylk4, Mylk, Mylk3)
- Mylk2 group -> Myl6b group (Myl6b, Myl6, Myl9, 103748521 [MYL9]) (phosphorylation)
- Agt -> Agtr1/103737006 [AGTR1]
- Agtr1/103737006 [AGTR1] -> Gnaq/Gna11; Gna12/Gna13
- Gnaq/Gna11 -> Pla2g12b group (Pla2g12b, Pla2g2c, Pla2g3, Pla2g1b, Pla2g12a, Pla2g2a, Pla2g2d, Pla2g5, Pla2g2e, Pla2g2f, Pla2g10, Pla2g4d, Pla2g4e, Pla2g4b, Pla2g4f, Pla2g4a, Pla2g4c, Pla2g6); Plcb1/Plcb3/Plcb2
- Pla2g12b group -> Arachidonate
- Plcb1/Plcb3/Plcb2 -> D-myo-Inositol 1,4,5-trisphosphate; Diacylglycerol
- D-myo-Inositol 1,4,5-trisphosphate -> Itpr1/Itpr3
- Diacylglycerol -> Prkca group (Prkca, Prkcb, Prkcg, Prkcd, Prkce, Prkch, Prkcq)
- Prkca group -> Araf/Braf/Raf1
- Araf/Braf/Raf1 -> Map2k1/Map2k2 (phosphorylation)
- Map2k1/Map2k2 -> Mapk1/Mapk3 (phosphorylation)
- Mapk1/Mapk3 -> Cald1 (phosphorylation)
- Gna12/Gna13 -> Avpr1a/Avpr1b; Arhgef12/Arhgef1/Arhgef11
- Avpr1a/Avpr1b -> Gnaq/Gna11
- Arhgef12/Arhgef1/Arhgef11 -> Rhoa/103743359 [RHOA]
- Rhoa/103743359 [RHOA] -> Rock1/Rock2
- Rock1/Rock2 -| Ppp1cc group (Ppp1cc, Ppp1ca, Ppp1cb, Ppp1r12a, Ppp1r12b, Ppp1r12c)
- Ppp1cc group -| Myl6b group (dephosphorylation)
- L-Noradrenaline -> Adra1a/Adra1b/Adra1d
- Adra1a/Adra1b/Adra1d -> Gnaq/Gna11; Gna12/Gna13
- 20-HETE -| Kcnma1 group (Kcnma1, Kcnmb1, Kcnmb2, Kcnmb3, Kcnmb4)
- the complex of Myl6b group + Myh14 group (Myh14, Myh10, Myh11, Myh9) --- Acta2/Actg2
- Edn1/Edn2/Edn3 -> Ednra
- Ednra -> Gnaq/Gna11; Gna12/Gna13
- Adenosine -> Adora2a/Adora2b
- Adora2a/Adora2b -> Gnas/103741466 [GNAS]
- Gnas/103741466 [GNAS] -> Adcy1 group (Adcy1, Adcy2, Adcy3, Adcy4, Adcy5, Adcy6, Adcy7, Adcy8, Adcy9)
- Adcy1 group -> 3',5'-Cyclic AMP
- 3',5'-Cyclic AMP -> Prkaca/Prkacb
- Prkaca/Prkacb -> Kcnma1 group
- Prkaca/Prkacb -| Mylk2 group; Itpr1/Itpr3
- Ppp1r14a -| Ppp1cc group
- Calcb/103750429 [CALC] -> Calcrl group (Calcrl, Ramp1, Ramp2, Ramp3)
- Calcrl group -> Gnas/103741466 [GNAS]
- Adm/Adm2 -> Calcrl group
- Prostaglandin I2 -> Ptgir
- Ptgir -> Gnas/103741466 [GNAS]
- 14,15-EET/11,12-EET/8,9-EET -> Kcnma1 group
- the complex of Myh14 group + Myl6b group -+- Acta2/Actg2
- Nppa -> Npr1
- Npr1 -> 3',5'-Cyclic GMP
- 3',5'-Cyclic GMP -> Prkg1
- Prkg1 -> Kcnma1 group; Ppp1cc group
- Nppb -> Npr1
- Nppc -> Npr2
- Nitric oxide -> Gucy1a1 group (Gucy1a1, Gucy1a2, Gucy1b1, 103727194 [GUCY1B])
- Gucy1a1 group -> 3',5'-Cyclic GMP

## Genes
- Adra1a (103732394): adrenoceptor alpha 1A [K04135]
- Adra1b (103724547): adrenoceptor alpha 1B [K04136]
- Adra1d (103736404): adrenoceptor alpha 1D [K04137]
- Agt (103744123): angiotensinogen [K09821]
- 103737006: type-1 angiotensin II receptor [K04166]
- Agtr1 (103745994): angiotensin II receptor type 1 [K04166]
- Edn1 (103732886): endothelin 1 [K16366]
- Edn2 (103735998): endothelin 2 [K16367]
- Edn3 (103741411): endothelin 3 [K05227]
- Ednra (103729397): endothelin receptor type A [K04197]
- Avpr1a (103744402): arginine vasopressin receptor 1A [K04226]
- Avpr1b (103725975): arginine vasopressin receptor 1B [K04227]
- Gnaq (103734421): guanine nucleotide-binding protein G(q) subunit alpha [K04634]
- Gna11 (103737243): G protein subunit alpha 11 [K04635]
- Pla2g12b (103736956): phospholipase A2 group XIIB [K01047; EC 3.1.1.4]
- Pla2g2c (103728585): phospholipase A2 group IIC [K01047; EC 3.1.1.4]
- Pla2g3 (103740430): phospholipase A2 group III [K01047; EC 3.1.1.4]
- Pla2g1b (103740198): phospholipase A2 group IB [K01047; EC 3.1.1.4]
- Pla2g12a (103742445): phospholipase A2 group XIIA [K01047; EC 3.1.1.4]
- Pla2g2a (103724725): phospholipase A2 group IIA [K01047; EC 3.1.1.4]
- Pla2g2d (103724727): phospholipase A2 group IID [K01047; EC 3.1.1.4]
- Pla2g5 (103724726): phospholipase A2 group V [K01047; EC 3.1.1.4]
- Pla2g2e (103724724): phospholipase A2 group IIE [K01047; EC 3.1.1.4]
- Pla2g2f (103724729): phospholipase A2 group IIF [K01047; EC 3.1.1.4]
- Pla2g10 (103731556): group 10 secretory phospholipase A2 [K01047; EC 3.1.1.4]
- Pla2g4d (103744946): phospholipase A2 group IVD [K16342; EC 3.1.1.4]
- Pla2g4e (103744945): phospholipase A2 group IVE [K16342; EC 3.1.1.4]
- Pla2g4b (103744942): phospholipase A2 group IVB [K16342; EC 3.1.1.4]
- Pla2g4f (103744947): phospholipase A2 group IVF [K16342; EC 3.1.1.4]
- Pla2g4a (103726649): phospholipase A2 group IVA [K16342; EC 3.1.1.4]
- Pla2g4c (103732429): phospholipase A2 group IVC [K16342; EC 3.1.1.4]
- Pla2g6 (103748592): phospholipase A2 group VI [K16343; EC 3.1.1.4]
- 103740657: cytochrome P450 4A14-like [K07425; EC 1.14.14.80]
- Kcnma1 (103747438): potassium calcium-activated channel subfamily M alpha 1 [K04936]
- Kcnmb1 (103748177): potassium calcium-activated channel subfamily M regulatory beta subunit 1 [K04937]
- Kcnmb2 (103738599): potassium calcium-activated channel subfamily M regulatory beta subunit 2 [K04938]
- Kcnmb3 (103738595): potassium calcium-activated channel subfamily M regulatory beta subunit 3 [K04939]
- Kcnmb4 (103731661): potassium calcium-activated channel subfamily M regulatory beta subunit 4 [K04941]
- Cacna1c (103739378): calcium voltage-gated channel subunit alpha1 C [K04850]
- Cacna1d (103749025): calcium voltage-gated channel subunit alpha1 D [K04851]
- Cacna1f (103741673): calcium voltage-gated channel subunit alpha1 F [K04853]
- Cacna1s (103731814): calcium voltage-gated channel subunit alpha1 S [K04857]
- Calml3 (103737134): calmodulin like 3 [K02183]
- Calml5 (103737133): calmodulin like 5 [K02183]
- Calml6 (103749800): calmodulin like 6 [K02183]
- Calm1 (103724616): calmodulin 1 [K02183]
- Calm3 (103724738): calmodulin 3 [K02183]
- Calm2 (103725745): calmodulin 2 [K02183]
- 103729208: calmodulin-alpha-like [K02183]
- Calml4 (103736816): calmodulin like 4 [K02183]
- Mylk2 (103731078): myosin light chain kinase 2 [K00907; EC 2.7.11.18]
- Mylk4 (103737011): myosin light chain kinase family member 4 [K00907; EC 2.7.11.18]
- Mylk (103741992): myosin light chain kinase [K00907; EC 2.7.11.18]
- Mylk3 (103745443): myosin light chain kinase 3 [K00907; EC 2.7.11.18]
- Myl6b (103746506): myosin light chain 6B [K12751]
- Myl6 (103746507): myosin light chain 6 [K12751]
- Myl9 (103740213): myosin light chain 9 [K12755]
- 103748521: myosin regulatory light polypeptide 9 [K12755]
- Myh14 (103743690): myosin heavy chain 14 [K10352]
- Myh10 (103752230): myosin heavy chain 10 [K10352]
- Myh11 (103731546): myosin heavy chain 11 [K10352]
- Myh9 (103751391): myosin heavy chain 9 [K10352]
- Plcb1 (103735195): phospholipase C beta 1 [K05858; EC 3.1.4.11]
- Plcb3 (103738797): phospholipase C beta 3 [K05858; EC 3.1.4.11]
- Plcb2 (103741502): phospholipase C beta 2 [K05858; EC 3.1.4.11]
- Itpr1 (103751203): inositol 1,4,5-trisphosphate receptor type 1 [K04958]
- Itpr3 (103739696): inositol 1,4,5-trisphosphate receptor type 3 [K04960]
- Prkca (103742202): protein kinase C alpha [K02677; EC 2.7.11.13]
- Prkcb (103746928): protein kinase C beta [K19662; EC 2.7.11.13]
- Prkcg (103729666): protein kinase C gamma [K19663; EC 2.7.11.13]
- Prkcd (103749021): protein kinase C delta [K06068; EC 2.7.11.13]
- Prkce (103725757): protein kinase C epsilon [K18050; EC 2.7.11.13]
- Prkch (103747968): protein kinase C eta [K18051; EC 2.7.11.13]
- Prkcq (103727298): protein kinase C theta [K18052; EC 2.7.11.13]
- Araf (103741627): A-Raf proto-oncogene, serine/threonine kinase [K08845; EC 2.7.11.1]
- Braf (103726107): B-Raf proto-oncogene, serine/threonine kinase [K04365; EC 2.7.11.1]
- Raf1 (103751450): Raf-1 proto-oncogene, serine/threonine kinase [K04366; EC 2.7.11.1]
- Map2k1 (103736801): mitogen-activated protein kinase kinase 1 [K04368; EC 2.7.12.2]
- Map2k2 (103737276): mitogen-activated protein kinase kinase 2 [K04369; EC 2.7.12.2]
- Mapk1 (103741442): mitogen-activated protein kinase 1 [K04371; EC 2.7.11.24]
- Mapk3 (103726390): mitogen-activated protein kinase 3 [K04371; EC 2.7.11.24]
- Cald1 (103726062): caldesmon 1 [K12327]
- Acta2 (103738035): actin, alpha 2, smooth muscle, aorta [K12313]
- Actg2 (103749947): actin, gamma 2, smooth muscle, enteric [K12315]
- Ppp1r14a (103750702): protein phosphatase 1 regulatory inhibitor subunit 14A [K12328]
- Ppp1cc (103739088): protein phosphatase 1 catalytic subunit gamma [K06269; EC 3.1.3.16]
- Ppp1ca (103725581): protein phosphatase 1 catalytic subunit alpha [K06269; EC 3.1.3.16]
- Ppp1cb (103730228): protein phosphatase 1 catalytic subunit beta [K06269; EC 3.1.3.16]
- Ppp1r12a (103749250): protein phosphatase 1 regulatory subunit 12A [K06270]
- Ppp1r12b (103731836): protein phosphatase 1 regulatory subunit 12B [K12329]
- Ppp1r12c (103744825): protein phosphatase 1 regulatory subunit 12C [K17457]
- Gna12 (103748670): G protein subunit alpha 12 [K04346]
- Gna13 (103742208): G protein subunit alpha 13 [K04639]
- Arhgef12 (103727935): Rho guanine nucleotide exchange factor 12 [K07532]
- Arhgef1 (103744614): Rho guanine nucleotide exchange factor 1 [K12330]
- Arhgef11 (103750204): Rho guanine nucleotide exchange factor 11 [K12331]
- 103743359: transforming protein RhoA-like [K04513]
- Rhoa (103750189): ras homolog family member A [K04513]
- Rock1 (103728977): Rho associated coiled-coil containing protein kinase 1 [K04514; EC 2.7.11.39]
- Rock2 (103747607): Rho associated coiled-coil containing protein kinase 2 [K17388; EC 2.7.11.39]
- Adora2a (103736274): adenosine A2a receptor [K04266]
- Adora2b (103727344): adenosine A2b receptor [K04267]
- Ptgir (103724730): prostaglandin I2 (prostacyclin) receptor (IP) [K04263]
- 103750429: calcitonin gene-related peptide 1-like [K12332]
- Calcb (103750430): calcitonin related polypeptide beta [K12332]
- Adm (103750400): adrenomedullin [K12333]
- Adm2 (103735481): adrenomedullin 2 [K25343]
- Calcrl (103728770): calcitonin receptor like receptor [K04577]
- Ramp1 (103726196): receptor activity modifying protein 1 [K08447]
- Ramp2 (103735913): receptor activity modifying protein 2 [K08448]
- Ramp3 (103735004): receptor activity modifying protein 3 [K08449]
- Gnas (103741475): GNAS complex locus [K04632]
- 103741466: neuroendocrine secretory protein 55 [K04632]
- Adcy1 (103741433): adenylate cyclase 1 [K08041; EC 4.6.1.1]
- Adcy2 (103735350): adenylate cyclase 2 [K08042; EC 4.6.1.1]
- Adcy3 (103746460): adenylate cyclase 3 [K08043; EC 4.6.1.1]
- Adcy4 (103739411): adenylate cyclase 4 [K08044; EC 4.6.1.1]
- Adcy5 (103741989): adenylate cyclase 5 [K08045; EC 4.6.1.1]
- Adcy6 (103750558): adenylate cyclase 6 [K08046; EC 4.6.1.1]
- Adcy7 (103730120): adenylate cyclase 7 [K08047; EC 4.6.1.1]
- Adcy8 (103743923): adenylate cyclase 8 [K08048; EC 4.6.1.1]
- Adcy9 (103744458): adenylate cyclase 9 [K08049; EC 4.6.1.1]
- Prkaca (103751850): protein kinase cAMP-activated catalytic subunit alpha [K04345; EC 2.7.11.11]
- Prkacb (103728095): protein kinase cAMP-activated catalytic subunit beta [K04345; EC 2.7.11.11]
- Nppa (103747472): natriuretic peptide A [K12334]
- Nppb (103747473): natriuretic peptide B [K12335]
- Npr1 (103751781): natriuretic peptide receptor 1 [K12323; EC 4.6.1.2]
- Nppc (103738216): natriuretic peptide C [K12336]
- Npr2 (103741534): natriuretic peptide receptor 2 [K12324; EC 4.6.1.2]
- Prkg1 (103732508): protein kinase, cGMP-dependent, type I [K07376; EC 2.7.11.12]
- Gucy1a1 (103751001): guanylate cyclase 1 soluble subunit alpha [K12318; EC 4.6.1.2]
- Gucy1a2 (103731324): guanylate cyclase 1 soluble subunit alpha 2 [K12318; EC 4.6.1.2]
- Gucy1b1 (103751002): guanylate cyclase 1 soluble subunit beta [K12319; EC 4.6.1.2]
- 103727194: guanylate cyclase soluble subunit beta-2-like [K12319; EC 4.6.1.2]

## Compounds on the reference map, across all species
Calcium cation; Diacylglycerol; Adenosine; Arachidonate; Potassium cation; Nitric oxide; L-Noradrenaline; 3',5'-Cyclic AMP; 3',5'-Cyclic GMP; D-myo-Inositol 1,4,5-trisphosphate; Prostaglandin I2; 20-HETE; 5,6-EET; 8,9-EET; 11,12-EET; 14,15-EET

## Related pathways
- Arachidonic acid metabolism; Calcium signaling pathway
